Protoporphyrin-IX biosynthesis in Coniochaeta ligniaria NRRL 30616

Class: Porphyrin-containing compound metabolism. Proteins placed by automatic annotation (unreviewed entries).

Sub-pathway: 5-aminolevulinate from glycine
Step 1 of 1: 5-aminolevulinate synthase (EC 2.3.1.37). Genes: CONLIGDRAFT_197406 (A0A1J7J1D6)
  succinyl-CoA + glycine + H(+) = 5-aminolevulinate + CO2 + CoA [RHEA:12921]

Sub-pathway: coproporphyrinogen-III from 5-aminolevulinate
Step 1 of 4: porphobilinogen synthase (EC 4.2.1.24). Genes: CONLIGDRAFT_578693 (A0A1J7JGQ3)
  2 5-aminolevulinate = porphobilinogen + 2 H2O + H(+) [RHEA:24064]
Step 2 of 4: hydroxymethylbilane synthase (EC 2.5.1.61). Genes: CONLIGDRAFT_654475 (A0A1J7JAB4)
  4 porphobilinogen + H2O = hydroxymethylbilane + 4 NH4(+) [RHEA:13185]
Step 4 of 4: uroporphyrinogen decarboxylase (EC 4.1.1.37). Genes: CONLIGDRAFT_567264 (A0A1J7JYI3)
  uroporphyrinogen III + 4 H(+) = coproporphyrinogen III + 4 CO2 [RHEA:19865]
  uroporphyrinogen I + 4 H(+) = coproporphyrinogen I + 4 CO2 [RHEA:31239]

Sub-pathway: protoporphyrin-IX from protoporphyrinogen-IX
Step 1 of 1: protoporphyrinogen oxidase (EC 1.3.3.4). Genes: CONLIGDRAFT_675534 (A0A1J7J394)
  protoporphyrinogen IX + 3 O2 = protoporphyrin IX + 3 H2O2 [RHEA:25576]

Not placed at a step:
Other members. Genes: CONLIGDRAFT_487472 (A0A1J7IGF9), CONLIGDRAFT_582383 (A0A1J7JE19)
